Clusters of the STRING functional association network
Organism: Allofournierella massiliensis

Mixed, incl. Protein of unknown function DUF3801, and Endonuclease relaxase, MobA/VirD2: EDD77_13119, EDD77_13120, EDD77_13121, EDD77_13123, EDD77_13124
Mixed, incl. Protein of unknown function DUF6075, and Transposon-encoded protein TnpV: EDD77_105140, EDD77_105143, EDD77_105144, EDD77_105147, EDD77_105151
Mixed, incl. Single-stranded DNA binding: EDD77_1328, EDD77_1329, EDD77_13211, EDD77_13212, EDD77_13213, EDD77_13216, EDD77_13217, EDD77_13218, EDD77_13219, EDD77_13223
Mixed, incl. Single-stranded DNA binding: EDD77_13211, EDD77_13212, EDD77_13213, EDD77_13217, EDD77_13218
Mixed, incl. ParB/Sulfiredoxin, and AAA domain: EDD77_1441, EDD77_1442, EDD77_1443, EDD77_1444, EDD77_1445, EDD77_1446, EDD77_1447, EDD77_1448, EDD77_1449, EDD77_10713, EDD77_10714, EDD77_12742, EDD77_12743, EDD77_12744, greA, EDD77_10899, EDD77_108100, EDD77_108101, EDD77_108102, EDD77_1136, EDD77_1137, EDD77_1138, EDD77_1139, EDD77_11310, EDD77_11311, EDD77_11312, EDD77_11313, EDD77_1051, EDD77_13221, EDD77_13222
Mixed, incl. ParB/Sulfiredoxin, and AAA domain: EDD77_10713, EDD77_10714, EDD77_12742, EDD77_12743, EDD77_12744, greA, EDD77_10899, EDD77_108100, EDD77_108101, EDD77_108102, EDD77_1136, EDD77_1137, EDD77_1138, EDD77_1139, EDD77_11310, EDD77_11311, EDD77_11312, EDD77_11313, EDD77_1051, EDD77_13221, EDD77_13222
Mixed, incl. ParB/Sulfiredoxin, and AAA domain: EDD77_10713, EDD77_10714, EDD77_12742, EDD77_12743, EDD77_12744, greA, EDD77_10899, EDD77_108100, EDD77_108101, EDD77_108102, EDD77_1051, EDD77_13221, EDD77_13222
ParB/Spo0J, HTH domain, and AAA domain: EDD77_12742, EDD77_12743, EDD77_12744, EDD77_13221, EDD77_13222
Mixed, incl. Anion-transporting ATPase, and Domain of unknown function DUF3991: EDD77_1139, EDD77_11310, EDD77_11311, EDD77_11312, EDD77_11313
Mixed, incl. Anion-transporting ATPase, and Stage V sporulation protein G: EDD77_1444, EDD77_1445, EDD77_1446, EDD77_1447, EDD77_1448, EDD77_1449
DNA excision, and DNA unwinding involved in DNA replication: uvrB, uvrA, GCA_001486665_02149, EDD77_11016, uvrC
Mixed, incl. Secretion, and Type IV leader peptidase family: EDD77_1268, EDD77_12612, EDD77_12619, EDD77_1343, EDD77_12334, EDD77_12335, EDD77_12336, EDD77_12338, EDD77_12339, EDD77_12340, EDD77_12341, EDD77_10848, EDD77_10849, EDD77_10851, EDD77_10852, EDD77_10853, EDD77_10855, EDD77_10856, EDD77_10857, EDD77_10858, EDD77_10859, EDD77_10860, EDD77_10861, EDD77_10862, EDD77_10864, EDD77_10865, EDD77_10866, EDD77_10867, EDD77_10868, EDD77_10885, EDD77_11223, EDD77_11224, EDD77_11225, EDD77_11226, EDD77_11227, EDD77_12236, EDD77_12237, EDD77_12238, EDD77_12239, EDD77_12240, EDD77_12241, EDD77_12242
Mixed, incl. Secretion, and Type IV leader peptidase family: EDD77_1268, EDD77_12612, EDD77_12619, EDD77_12334, EDD77_12335, EDD77_12336, EDD77_12338, EDD77_12339, EDD77_12340, EDD77_12341, EDD77_10858, EDD77_10860, EDD77_10861, EDD77_10862, EDD77_10864, EDD77_10865, EDD77_10866, EDD77_10867, EDD77_10868, EDD77_11223, EDD77_11225, EDD77_11226, EDD77_11227, EDD77_12236, EDD77_12237, EDD77_12238, EDD77_12239, EDD77_12240, EDD77_12241, EDD77_12242
Mixed, incl. Type II/IV secretion system protein, and Type IV leader peptidase family: EDD77_1268, EDD77_12612, EDD77_12619, EDD77_12338, EDD77_12339, EDD77_12340, EDD77_12341, EDD77_10858, EDD77_10860, EDD77_10861, EDD77_10862, EDD77_10864, EDD77_10865, EDD77_10866, EDD77_10867, EDD77_10868, EDD77_12236, EDD77_12237, EDD77_12238, EDD77_12239, EDD77_12240, EDD77_12241, EDD77_12242
Mixed, incl. Type II/IV secretion system protein, and Type IV leader peptidase family: EDD77_12338, EDD77_12339, EDD77_12340, EDD77_12341, EDD77_10858, EDD77_10860, EDD77_10861, EDD77_10862, EDD77_10864, EDD77_10865, EDD77_10866, EDD77_10867, EDD77_10868
Mixed, incl. Type IV leader peptidase family, and Type II/IV secretion system protein: EDD77_10862, EDD77_10864, EDD77_10865, EDD77_10866, EDD77_10867, EDD77_10868
Mixed, incl. SAF domain, and Type II/IV secretion system protein: EDD77_12236, EDD77_12237, EDD77_12238, EDD77_12239, EDD77_12240
Mixed, incl. Peptidase_C39 like family, and MobL relaxases: EDD77_10848, EDD77_10849, EDD77_10851, EDD77_10852, EDD77_10853, EDD77_10855, EDD77_10856, EDD77_10857, EDD77_10859, EDD77_10885
Mixed, incl. Peptidase_C39 like family, and MobL relaxases: EDD77_10848, EDD77_10851, EDD77_10853, EDD77_10857, EDD77_10885
Mostly uncharacterized, incl. DNA alkylation, and Protein secretion: EDD77_10863, EDD77_10870, EDD77_10871, EDD77_10872, EDD77_10873, EDD77_10874, EDD77_10875, EDD77_10876, EDD77_10877, EDD77_10878, EDD77_10879, EDD77_10880, EDD77_10881, EDD77_10882, EDD77_10883, EDD77_10884, EDD77_10886, EDD77_10887, EDD77_10888, EDD77_10889, EDD77_10890, EDD77_10891, EDD77_10892, EDD77_10893, EDD77_10894, EDD77_10895, EDD77_10896, EDD77_10897, EDD77_10898
Mostly uncharacterized, incl. Protein secretion, and Stage V sporulation protein G: EDD77_10863, EDD77_10870, EDD77_10871, EDD77_10872, EDD77_10873, EDD77_10874, EDD77_10875, EDD77_10876, EDD77_10877, EDD77_10878, EDD77_10879, EDD77_10880, EDD77_10881, EDD77_10882, EDD77_10883, EDD77_10884, EDD77_10886, EDD77_10887
Mixed, incl. Protein secretion, and DNA polymerase activity: EDD77_10878, EDD77_10879, EDD77_10880, EDD77_10881, EDD77_10882, EDD77_10883, EDD77_10884
Mixed, incl. Domain of unknown function DUF3849, and DNA methylase, C-5 cytosine-specific, conserved site: EDD77_10870, EDD77_10871, EDD77_10872, EDD77_10873, EDD77_10874
Mixed, incl. Toprim-like, and Large polyvalent protein-associated domain 11: EDD77_10888, EDD77_10889, EDD77_10890, EDD77_10891, EDD77_10892, EDD77_10893, EDD77_10894, EDD77_10895, EDD77_10896, EDD77_10897
Mixed, incl. Large polyvalent protein-associated domain 11, and Transposon-encoded protein TnpV: EDD77_10893, EDD77_10894, EDD77_10895, EDD77_10896, EDD77_10897
Mixed, incl. Toprim-like: EDD77_10888, EDD77_10889, EDD77_10890, EDD77_10891, EDD77_10892
Mixed, incl. DNA-binding recombinase domain superfamily, and Chaperone J-domain superfamily: EDD77_1346, EDD77_11273, EDD77_11274, EDD77_11275, EDD77_11276, EDD77_11277, EDD77_12261, EDD77_12262, EDD77_104121, EDD77_13313, EDD77_13312, EDD77_13310
Deubiquitinase activity, and Integrase-like, catalytic domain superfamily: EDD77_1346, EDD77_11273, EDD77_11274, EDD77_11275, EDD77_11276, EDD77_11277, EDD77_104121
Mostly uncharacterized, incl. Papain-like cysteine protease AvrRpt2, and TraG, P-loop domain: EDD77_12310, EDD77_12311, EDD77_12312, EDD77_12313, EDD77_12314, EDD77_12315, EDD77_12316, EDD77_12317, EDD77_12318, EDD77_12319, EDD77_12320, EDD77_12321, EDD77_12322, EDD77_12323, EDD77_12337, EDD77_12248, EDD77_12249, EDD77_12254, EDD77_12255, EDD77_12256, EDD77_12257, EDD77_12258, EDD77_12259, EDD77_12260
Mixed, incl. Double-strand break repair, and S1 domain: EDD77_12310, EDD77_12311, EDD77_12312, EDD77_12313, EDD77_12314, EDD77_12315, EDD77_12316, EDD77_12317, EDD77_12318, EDD77_12319, EDD77_12320, EDD77_12321, EDD77_12322, EDD77_12323, EDD77_12337, EDD77_12248, EDD77_12249
Mixed, incl. S1 domain, and Papain-like cysteine protease AvrRpt2: EDD77_12315, EDD77_12316, EDD77_12320, EDD77_12321, EDD77_12248, EDD77_12249
Mixed, incl. Winged helix DNA-binding domain superfamily: EDD77_12310, EDD77_12311, EDD77_12312, EDD77_12313, EDD77_12314
Mixed, incl. Papain-like cysteine protease AvrRpt2, and TraG, P-loop domain: EDD77_12254, EDD77_12255, EDD77_12256, EDD77_12257, EDD77_12258
DNA replication, and Single-strand binding protein family: EDD77_14413, polC, EDD77_107132, EDD77_1437, EDD77_12713, dnaA, EDD77_12349, EDD77_108111, priA, dnaX, EDD77_1553, EDD77_11648
Mostly uncharacterized, incl. Zinc-finger-containing domain, and Domain of unknown function (DUF4320): EDD77_12229, EDD77_12230, EDD77_12231, EDD77_12232, EDD77_12233, EDD77_12234, EDD77_12235, EDD77_12243, EDD77_12244, EDD77_12245, EDD77_12246, EDD77_12247
Mixed, incl. Zinc-finger-containing domain, and Sigma-70 region 2: EDD77_12229, EDD77_12230, EDD77_12231, EDD77_12232, EDD77_12233
Mixed, incl. Domain of unknown function (DUF4320), and DNA-binding transcription repressor activity: EDD77_12243, EDD77_12244, EDD77_12245, EDD77_12246, EDD77_12247
Mostly uncharacterized, incl. Collagen binding, and IrrE N-terminal-like domain: EDD77_1263, EDD77_1264, EDD77_1265, EDD77_1266, EDD77_1267, EDD77_1269, EDD77_12610, EDD77_12611, EDD77_12613, EDD77_12614, EDD77_12615, EDD77_12616, EDD77_12617, EDD77_12618
Mixed, incl. Collagen binding, and Signal: EDD77_1265, EDD77_1266, EDD77_1267, EDD77_1269, EDD77_12610
DNA polymerase complex, and Exonuclease: EDD77_14413, EDD77_107132, EDD77_1437, EDD77_12713, dnaX
